Pathway: Polyketide sugar unit biosynthesis - Neoundibacterium parvum
KEGG pathway upv00523
Organism: Neoundibacterium parvum (Prokaryotes > Bacteria > Betaproteobacteria > Neoundibacterium)
Derived from the reference map by orthology, which does not show that the pathway is active here.
Class: Metabolism > Metabolism of terpenoids and polyketides

dTDP-L-Rha biosynthesis, Glc-1P => dTDP-L-Rha (module M00793, complete in this genome):
1. D-Glucose 1-phosphate => dTDP-glucose. dTTP + D-Glucose 1-phosphate <=> Diphosphate + dTDP-glucose (R02328, EC 2.7.7.24). Catalysed by glucose-1-phosphate thymidylyltransferase: rfbA (EJN92_06760).
2. dTDP-glucose => dTDP-4-oxo-6-deoxy-D-glucose. dTDP-glucose <=> dTDP-4-oxo-6-deoxy-D-glucose + H2O (R06513, EC 4.2.1.46). Catalysed by dTDP-glucose 4,6-dehydratase: rfbB (EJN92_06750).
3. dTDP-4-oxo-6-deoxy-D-glucose <=> dTDP-4-dehydro-beta-L-rhamnose (R06514, EC 5.1.3.13). Catalysed by dTDP-4-dehydrorhamnose 3,5-epimerase: rfbC (EJN92_06765).
4. dTDP-4-dehydro-beta-L-rhamnose => dTDP-L-rhamnose. dTDP-L-rhamnose + NADP+ <=> dTDP-4-dehydro-beta-L-rhamnose + NADPH + H+ (R02777, EC 1.1.1.133). Catalysed by dTDP-4-dehydrorhamnose reductase: EJN92_06755.

Modules complete in this genome:
* dTDP-L-Rha biosynthesis, Glc-1P => dTDP-L-Rha (M00793)
